L-lysine degradation via saccharopine pathway in Pan paniscus

Class: Amino-acid degradation. Proteins placed by automatic annotation (unreviewed entries).

Sub-pathway: glutaryl-CoA from L-lysine
Step 1 of 6: saccharopine dehydrogenase (NAD(+), L-glutamate-forming) (EC 1.5.1.9); saccharopine dehydrogenase (NADP(+), L-lysine-forming) (EC 1.5.1.8). Genes: ENSPPAG00000041360.1 (A0A2R9CGH5)
  L-saccharopine + NAD(+) + H2O = (S)-2-amino-6-oxohexanoate + L-glutamate + NADH + H(+) [RHEA:24520]
  L-saccharopine + NADP(+) + H2O = L-lysine + 2-oxoglutarate + NADPH + H(+) [RHEA:19373]
Step 6 of 6: dihydrolipoyllysine-residue succinyltransferase (EC 2.3.1.61). Genes: ENSPPAG00000031259.1 (A0A2R9AG39)
  N(6)-[(R)-dihydrolipoyl]-L-lysyl-[protein] + succinyl-CoA = N(6)-[(R)-S(8)-succinyldihydrolipoyl]-L-lysyl-[protein] + CoA [RHEA:15213]

Not placed at a step:
Other members. Genes: ENSPPAG00000041360.1 (A0A2R9C5X7)
